Pathway: Folate transport and metabolism - Microbulbifer agarilyticus
KEGG pathway maga04981
Organism: Microbulbifer agarilyticus (Prokaryotes > Bacteria > other Gammaproteobacteria > Microbulbifer)
Derived from the reference map by orthology, which does not show that the pathway is active here.
Only part of this genome's gene assignments is listed here.
Class: Organismal Systems > Digestive system

[Genes]
- Mag101_02470: dihydrofolate reductase [K00287; EC 1.5.1.3]
- Mag101_09140: methionine synthase [K00548; EC 2.1.1.13]
- Mag101_02465: thymidylate synthase [K00560; EC 2.1.1.45]
- glyA (Mag101_03010): serine hydroxymethyltransferase [K00600; EC 2.1.2.1]
- Mag101_02350: 5-formyltetrahydrofolate cyclo-ligase [K01934; EC 6.3.3.2]
